Organism: Glycine max
Source: MapMan bin assignment (MapMan store resource 533)

Hydroxycinnamoyl-CoA:quinate/shikimate O-hydroxycinnamoyltransferase (3):
- LOC100806561 (shikimate O-hydroxycinnamoyltransferase)
- LOC100820075 (shikimate O-hydroxycinnamoyltransferase)
- LOC100801923 (shikimate O-hydroxycinnamoyltransferase)

Cyt-P450 hydroxylase electron supply (6):
- LOC547712 (NADPH:P450 reductase)
- glyma.02g214700
- LOC100800640 (NADPH--cytochrome P450 reductase 1)
- LOC100815844 (NADPH--cytochrome P450 reductase 2)
- LOC100781568 (NADPH--cytochrome P450 reductase)
- LOC100798676 (NADPH--cytochrome P450 reductase)

P-coumaroyl shikimate/quinate 3'-hydroxylase (2):
CYP98A2, LOC100811080

Caffeoyl shikimate esterase (1):
- LOC100785661 (caffeoylshikimate esterase)

Caffeoyl-CoA 3-O-methyltransferase (12):
LOC100779260, LOC100799303, LOC100813350, SOMT-9, LOC100795229, LOC100811247, LOC100800911, glyma.08g104000, OMT5, LOC100780516, LOC100500657, LOC100795858

Cinnamoyl-CoA reductase (4):
- CCR (cinnamoyl-CoA reductase)
- LOC100789070 (bifunctional dihydroflavonol 4-reductase/flavanone 4-reductase-like)
- LOC100799994 (cinnamoyl-CoA reductase 1)
- LOC100811528 (cinnamoyl-CoA reductase 1)

Ferulate 5-hydroxylase (3):
LOC100793538, LOC100783430, LOC100807448

Caffeic acid O-methyltransferase (4):
- LOC100806525 (caffeic acid 3-O-methyltransferase)
- LOC100777636 (caffeic acid 3-O-methyltransferase)
- IMT1 (myo-inositol-O-methyltransferase)
- LOC100780100 (caffeic acid 3-O-methyltransferase-like)

Cinnamyl-alcohol dehydrogenase (2):
LOC100804892, LOC100777558

Cyt-P450 hydroxylase scaffold protein (13):
LOC100813061, LOC100783842, LOC100779765, LOC100791779, LOC100789028, LOC100786670, glyma.10g005900, LOC100788825, glyma.01g112100, LOC100807452, glyma.12g130800, glyma.04g126300, LOC100780914

MapMan bin: Cell wall organisation > lignin > monolignol biosynthesis
Identifier: 21.6.1
Parent bin: Cell wall organisation > lignin
Child terms with annotated genes: Cell wall organisation > lignin > monolignol biosynthesis > hydroxycinnamoyl-CoA:quinate/shikimate O-hydroxycinnamoyltransferase (HCT) (3); Cell wall organisation > lignin > monolignol biosynthesis > Cyt-P450 hydroxylase electron supply (6); Cell wall organisation > lignin > monolignol biosynthesis > p-coumaroyl shikimate/quinate 3'-hydroxylase (C3'H) (2); Cell wall organisation > lignin > monolignol biosynthesis > caffeoyl shikimate esterase (CSE) (1); Cell wall organisation > lignin > monolignol biosynthesis > caffeoyl-CoA 3-O-methyltransferase (CCoA-OMT) (12); Cell wall organisation > lignin > monolignol biosynthesis > cinnamoyl-CoA reductase (CCR) (4); Cell wall organisation > lignin > monolignol biosynthesis > ferulate 5-hydroxylase (F5H) (3); Cell wall organisation > lignin > monolignol biosynthesis > caffeic acid O-methyltransferase (COMT) (4); Cell wall organisation > lignin > monolignol biosynthesis > cinnamyl-alcohol dehydrogenase (2); Cell wall organisation > lignin > monolignol biosynthesis > Cyt-P450 hydroxylase scaffold protein (MSBP) (13)
